# Protein biosynthesis > organelle machinery > mitochondrial ribosome > large ribosomal subunit proteome > component mtRPL9

Organism: Oropetium thomaeum
Source: MapMan bin assignment (PLAZA 5.0)

Genes assigned to this bin (1):
- Ot_Chr10_g16864

Identifier: 17.7.1.1.9
Parent bin: Protein biosynthesis > organelle machinery > mitochondrial ribosome > large ribosomal subunit proteome
